Selenocysteinyl-tRNA(Sec) biosynthesis in Actinoplanes derwentensis

Class: Aminoacyl-tRNA biosynthesis. Proteins placed by automatic annotation (unreviewed entries).

Sub-pathway: L-seryl-tRNA(Sec) from L-serine and tRNA(Sec)
Step 1 of 1: serine--tRNA ligase (EC 6.1.1.11). Genes: serS (SAMN04489716_6823, A0A1H2CUJ9)
  tRNA(Ser) + L-serine + ATP = L-seryl-tRNA(Ser) + AMP + diphosphate + H(+) [RHEA:12292]
  tRNA(Sec) + L-serine + ATP = L-seryl-tRNA(Sec) + AMP + diphosphate + H(+) [RHEA:42580]
